Organism: Rhodococcoides kyotonense. Proteins placed by automatic annotation (unreviewed entries).

Sub-pathway: heme O from protoheme
Step 1 of 1: heme o synthase (EC 2.5.1.141). Genes: ctaB (A3K89_02340, A0A177YG29), ctaB (SAMN05421642_101136, A0A239CR01)
  heme b + (2E,6E)-farnesyl diphosphate + H2O = Fe(II)-heme o + diphosphate [RHEA:28070]

Pathway: heme O biosynthesis (porphyrin-containing compound metabolism) in Rhodococcoides kyotonense.
